Enterococcus casseliflavus SP11
===============================

Carbohydrate-active enzymes of this genome, by CAZy family (locus or protein name [GenBank protein]).
Taxonomy ID: 37734
Lineage: cellular organisms; Bacteria; Bacillati; Bacillota; Bacilli; Lactobacillales; Enterococcaceae; Enterococcus
Glycoside Hydrolases (GH) in 101 proteins; GlycosylTransferases (GT) in 24 proteins; Polysaccharide Lyases (PL) in 1 proteins; Carbohydrate Esterases (CE) in 7 proteins; Auxiliary Activitys (AA) in 1 proteins; Carbohydrate-Binding Modules (CBM) in 18 proteins

GH1 (21): HLJ12_04130 [UQZ96677.1]; HLJ12_13240 (LacG) [UQZ98375.1]; HLJ12_05405 (AscB) [UQZ96916.1]; HLJ12_13615 [UQZ98450.1]; HLJ12_13020 [UQZ98333.1]; HLJ12_02575 [UQZ96416.1]; HLJ12_04000 [UQZ96656.1]; HLJ12_00700 [UQZ96058.1]; HLJ12_00720 [UQZ96062.1]; HLJ12_04135 (AscB) [UQZ96678.1]; HLJ12_00310 [UQZ95983.1]; HLJ12_15645 [UQZ98809.1]; HLJ12_06555 (AscB) [UQZ97130.1]; HLJ12_13040 [UQZ98337.1]; HLJ12_00795 [UQZ96076.1]; HLJ12_06035 [UQZ97033.1]; HLJ12_12595 (AscB) [UQZ98251.1]; HLJ12_05055 [UQZ96852.1]; HLJ12_02780 [UQZ96451.1]; HLJ12_05840 [UQZ96994.1]; HLJ12_11495 [UQZ98042.1]
GH2 (1): HLJ12_02795 [UQZ96454.1]
GH3 (5): HLJ12_09380 [UQZ97658.1]; HLJ12_05280 [UQZ96893.1]; HLJ12_03885 [UQZ96635.1]; HLJ12_01575 [UQZ96226.1]; HLJ12_02790 [UQZ96453.1]
GH4 (6): HLJ12_13170 [UQZ98362.1]; HLJ12_06550 [UQZ97129.1]; HLJ12_02610 [UQZ96422.1]; HLJ12_09340 [UQZ98917.1]; HLJ12_14060 [UQZ98536.1]; HLJ12_05755 [UQZ96977.1]
GH8 (1): HLJ12_03890 [UQZ96636.1]
GH13 (1): HLJ12_07285 [UQZ97271.1]
GH20 (1): HLJ12_13635 [UQZ98454.1]
GH23 (1): HLJ12_10785 [UQZ97925.1]
GH27 (1): HLJ12_02110 [UQZ96330.1]
GH28 (3): HLJ12_12545 [UQZ98242.1]; HLJ12_09250 [UQZ97635.1]; HLJ12_12540 (fragment) [UQZ98241.1]
GH29 (1): HLJ12_12970 [UQZ98323.1]
GH31 (2): HLJ12_02105 [UQZ96329.1]; HLJ12_13010 (YicI) [UQZ98331.1]
GH32 (2): HLJ12_15255 [UQZ98733.1]; HLJ12_04795 [UQZ96804.1]
GH35 (2): HLJ12_06660 [UQZ97151.1]; HLJ12_00965 [UQZ96105.1]
GH36 (2): HLJ12_04945 [UQZ96831.1]; HLJ12_05435 [UQZ96922.1]
GH38 (3): HLJ12_04265 [UQZ96703.1]; HLJ12_03710 (MngB) [UQZ96604.1]; HLJ12_05045 [UQZ96850.1]
GH39 (1): HLJ12_03830 [UQZ96625.1]
GH42 (4): HLJ12_04950 [UQZ96832.1]; HLJ12_06655 [UQZ97150.1]; HLJ12_05145 [UQZ96867.1]; HLJ12_10895 [UQZ97947.1]
GH43 (3): HLJ12_03835 [UQZ96626.1]; HLJ12_02085 [UQZ96325.1]; HLJ12_02080 [UQZ96324.1]
GH43+CBM91 (5): HLJ12_13005 [UQZ98330.1]; HLJ12_03905 [UQZ96639.1]; HLJ12_15275 [UQZ98737.1]; HLJ12_03815 [UQZ96622.1]; HLJ12_09230 [UQZ97631.1]
GH51 (2): HLJ12_02090 [UQZ96326.1]; HLJ12_02240 [UQZ96355.1]
GH53+CBM61 (1): HLJ12_13225 [UQZ98372.1]
GH65 (3): HLJ12_12955 [UQZ98320.1]; HLJ12_14085 [UQZ98541.1]; HLJ12_00215 [UQZ95964.1]
GH67 (2): HLJ12_15300 [UQZ98742.1]; HLJ12_03810 [UQZ98878.1]
GH73 (2): HLJ12_09105 [UQZ97610.1]; HLJ12_01460 [UQZ96203.1]
GH73+CBM50 (3): HLJ12_08175 [UQZ97439.1]; HLJ12_00395 [UQZ95999.1]; HLJ12_05530 [UQZ96938.1]
GH73+CBM50+CBM50+CBM50+CBM50+CBM50 (1): HLJ12_14475 [UQZ98614.1]
GH88 (2): HLJ12_00960 [UQZ96104.1]; HLJ12_02285 [UQZ96363.1]
GH92 (1): HLJ12_05030 [UQZ96847.1]
GH94 (1): HLJ12_01580 [UQZ96227.1]
GH105 (2): HLJ12_09255 [UQZ97636.1]; HLJ12_12585 [UQZ98249.1]
GH125 (1): HLJ12_05040 [UQZ96849.1]
GH127 (1): HLJ12_02120 [UQZ96332.1]
GH140 (1): HLJ12_00295 [UQZ95980.1]
GH142 (1): HLJ12_12535 [UQZ98240.1]
GH154 (3): HLJ12_02280 [UQZ96362.1]; HLJ12_02255 [UQZ96358.1]; HLJ12_00950 [UQZ96102.1]
GH170 (4): HLJ12_05965 [UQZ97019.1]; HLJ12_09835 [UQZ97745.1]; HLJ12_08245 [UQZ97452.1]; HLJ12_01740 [UQZ96257.1]
GT1 (1): HLJ12_07735 [UQZ97359.1]
GT2 (5): HLJ12_10160 [UQZ97806.1]; HLJ12_10230 [UQZ97820.1]; HLJ12_00900 [UQZ96095.1]; HLJ12_02485 [UQZ96401.1]; HLJ12_05635 [UQZ96959.1]
GT4 (5): HLJ12_05630 [UQZ96958.1]; HLJ12_06830 [UQZ97183.1]; HLJ12_05605 [UQZ96953.1]; HLJ12_05625 [UQZ96957.1]; HLJ12_06835 [UQZ97184.1]
GT5 (1): HLJ12_09890 (GlgA) [UQZ97754.1]
GT8 (1): HLJ12_14800 [UQZ98650.1]
GT26 (1): HLJ12_10255 [UQZ98925.1]
GT28 (1): HLJ12_11860 (MurG) [UQZ98111.1]
GT32 (1): HLJ12_12410 [UQZ98215.1]
GT35 (1): HLJ12_09885 [UQZ97753.1]
GT51 (3): HLJ12_08105 [UQZ97428.1]; HLJ12_06425 [UQZ97105.1]; HLJ12_14430 [UQZ98605.1]
GT119 (4): HLJ12_07325 [UQZ97279.1]; HLJ12_08500 [UQZ97502.1]; HLJ12_13940 [UQZ98515.1]; HLJ12_08495 [UQZ97501.1]
PL26 (1): HLJ12_12515 [UQZ98236.1]
CE4 (2): HLJ12_15795 [UQZ98827.1]; HLJ12_05675 [UQZ96967.1]
CE7 (1): HLJ12_01565 [UQZ96224.1]
CE8 (1): HLJ12_09240 [UQZ97633.1]
CE9 (1): HLJ12_09160 (NagA) [UQZ97618.1]
CE12 (1): HLJ12_09300 [UQZ97645.1]
CE12+GH42 (1): HLJ12_12495 [UQZ98232.1]
AA10+CBM12 (1): HLJ12_15155 [UQZ98714.1]
CBM34+GH13 (1): HLJ12_13340 [UQZ98395.1]
CBM48+GH13 (2): HLJ12_00255 (PulA) [UQZ95972.1]; HLJ12_09905 (GlgB) [UQZ98923.1]
CBM50 (4): HLJ12_12910 [UQZ98312.1]; HLJ12_03140 [UQZ96511.1]; HLJ12_10705 [UQZ97909.1]; HLJ12_01390 [UQZ96190.1]